UDP-D-glucuronate biosynthesis (from myo-inositol)

Organism: Actinidia chinensis
Source: Plant Reactome R-ACH-1119431

Inferred computationally, by protein orthology, from the curated rice pathway; names of forms and residue numbers follow that pathway's proteins.

Part of: Carbohydrate metabolism

Steps in order:

1. Myo-inositol oxygenase
Inputs: O2 + Ins
Outputs: H2O + GlcA
Compartment: cytosol
Enzyme or catalyst: Homologues of inositol oxygenase (LOC_OS06G36560.1), inositol oxygenase activity (EC 1.13.99.1)
Where:
  Ins = myo-inositol
  GlcA = D-glucuronate
  Homologues of inositol oxygenase (LOC_OS06G36560.1) = any of CEY00_Acc12738, CEY00_Acc13028, CEY00_Acc26946, CEY00_Acc17725
Next: step 2

2. Glucuronokinase
Inputs: GlcA + ATP
Outputs: alpha-D-glucuronate 1-phosphate + ADP
Compartment: cytosol
Enzyme or catalyst: Homologues of Glucuronokinase (LOC_Os11g11060.1), glucuronokinase activity (EC 2.7.1.43)
Where:
  alpha-D-glucuronate 1-phosphate = D-glucuronate 1-phosphate
  Homologues of Glucuronokinase (LOC_Os11g11060.1) = any of CEY00_Acc30597, CEY00_Acc05636
Next: step 3

3. Glucuronate-1-phosphate uridylyltransferase
Inputs: alpha-D-glucuronate 1-phosphate + UTP
Outputs: UDP-GlcA + PPi
Compartment: cytosol
Enzyme or catalyst: Homologues of Glucuronate-1-phosphate uridylyltransferase (LOC_Os06g48760), glucuronate-1-phosphate uridylyltransferase activity (EC 2.7.7.44)
Where:
  UDP-GlcA = UDP-alpha-D-glucuronate(3-)
  Homologues of Glucuronate-1-phosphate uridylyltransferase (LOC_Os06g48760) = any of CEY00_Acc24082, CEY00_Acc05038

Members (8): CEY00_Acc05038, CEY00_Acc05636, CEY00_Acc12738, CEY00_Acc13028, CEY00_Acc17725, CEY00_Acc24082, CEY00_Acc26946, CEY00_Acc30597